LPS core biosynthesis in Brucella abortus 2308

Class: Bacterial outer membrane biogenesis. Proteins placed by automatic annotation (unreviewed entries).

Member: lipid IVA 3-deoxy-D-manno-octulosonic acid transferase (EC 2.4.99.12). Genes: kdtA (BAB2_0209, Q2YIH5)
  lipid IVA (E. coli) + CMP-3-deoxy-beta-D-manno-octulosonate = alpha-Kdo-(2->6)-lipid IVA (E. coli) + CMP + H(+) [RHEA:28066]
